1,6-anhydro-N-acetylmuramate degradation in Sandaracinomonas limnophila

Class: Amino-sugar metabolism. Proteins placed by automatic annotation (unreviewed entries).

Member: anhydro-N-acetylmuramic acid kinase (EC 2.7.1.170). Genes: anmK (EOJ36_07525, A0A437PRJ3)
  1,6-anhydro-N-acetyl-beta-muramate + ATP + H2O = N-acetyl-D-muramate 6-phosphate + ADP + H(+) [RHEA:24952]
